# Espl1
Organism: Rattus norvegicus (translated from human by orthology)
Evidence: text mining, prediction, high-throughput screens or automatic expansion of pathway diagrams; not curated as such by hand
Identifier: A0A8I6A0R2

Text-mined or predicted regulation:
- Camk2g acts on Espl1 [Sparser; PMID 11747808]
- E2f4 regulates transcription of Espl1 [HTRIdb, ReMap, DoRothEA confidence D; PMID 17531812]
- Transcription factors without a cited paper, each regulates transcription of Espl1: A0A8I5ZMQ8, Egr1, Ets1, Fos, Hnf4a, Tfap2c [PAZAR, DoRothEA confidence D]; Relb [ReMap, DoRothEA confidence D]